# Vang0004ss00990 targets

Organism: Vigna angularis
Source: PlantRegMap
Method: promoter scan with the factor's binding motif, no further support

Genes with the motif in their promoter (104):
Vang0002ss01300, Vang0002ss01450, Vang0004ss00450, Vang0005s00770, Vang0010ss01410, Vang0010ss02420, Vang0022ss01950, Vang0029ss00310, Vang0032ss02430, Vang0038s00400, Vang0041s00170, Vang0041s00390, Vang0057ss00500, Vang0057ss02100, Vang0063ss00370, Vang0069ss01630, Vang0069ss01900, Vang0087s00050, Vang0109s00430, Vang0149s00090, Vang0176s00020, Vang0190s00180, Vang01g01180, Vang01g04960, Vang01g05020,
Vang01g05280, Vang01g06800, Vang01g08920, Vang01g10150, Vang01g11420, Vang01g11550, Vang01g13740, Vang01g17260, Vang01g17440, Vang01g18580, Vang01g19240, Vang0203s00330, Vang0217s00200, Vang0236s00130, Vang0236s00150, Vang0250s00130, Vang0250s00180, Vang0256s00140, Vang02g00480, Vang02g04350, Vang02g06030, Vang02g06260, Vang02g10960, Vang02g11120, Vang02g12690,
Vang0309s00230, Vang0333s00130, Vang0374s00150, Vang0380s00030, Vang0387s00160, Vang03g03920, Vang03g08640, Vang03g09180, Vang03g13610, Vang03g14780, Vang03g15110, Vang03g16700, Vang03g16740, Vang0490s00100, Vang0490s00110, Vang04g00050, Vang04g00560, Vang04g03130, Vang04g08950, Vang04g09850, Vang04g11910, Vang04g16380, Vang04g16480, Vang0552s00020, Vang0575s00110,
Vang0581s00090, Vang0620s00050, Vang0630s00050, Vang0648s00060, Vang06g02360, Vang06g09900, Vang06g09980, Vang06g10080, Vang06g15690, Vang06g19530, Vang06g24860, Vang0713s00050, Vang0772s00040, Vang0788s00060, Vang07g01670, Vang07g01890, Vang07g03660, Vang07g06970, Vang0846s00010, Vang0868s00040, Vang08g04600, Vang0907s00030, Vang09g04080, Vang09g04230, Vang09g06150,
Vang10g05560, Vang10g06710, Vang11g00230, Vang11g06410
